Pathway: Peroxisome - Neoasaia chiangmaiensis
KEGG pathway nch04146
Organism: Neoasaia chiangmaiensis (Prokaryotes > Bacteria > Alphaproteobacteria > Neoasaia)
Genes are placed on KEGG's reference pathway by orthology. The organism may not use every step.
Class: Cellular Processes > Transport and catabolism

[Genes]
A0U93_14905: catalase HPII [K03781; EC 1.11.1.6]
A0U93_15040: catalase [K03781; EC 1.11.1.6]
A0U93_10760: superoxide dismutase [K04564; EC 1.15.1.1]
